MapMan bin: Protein modification > phosphorylation > protein tyrosine phosphatase (PTP) superfamily > PTP phosphatase (LMW)
Species: Acer truncatum
Database: MapMan bin assignment (PLAZA 5.0)
Identifier: 18.4.24.2
Parent bin: Protein modification > phosphorylation > protein tyrosine phosphatase (PTP) superfamily

Genes assigned to this bin (1):
- Atru.chr3.3344
